Folate biosynthesis - Pyrus communis (pear)
KEGG pathway pcox00790
Organism: Pyrus communis (pear) (Eukaryotes > Plants > Eudicots > Rose family)
The steps and any description are KEGG's general ones. This genome's genes are matched to them by orthology.
Only part of this genome's gene assignments is listed here.
Class: Metabolism > Metabolism of cofactors and vitamins

Reactions:
* GTP => Formamidopyrimidine nucleoside triphosphate. GTP + H2O <=> Formamidopyrimidine nucleoside triphosphate (R00428, EC 3.5.4.16). Catalysed by GTP cyclohydrolase IA: 137726555.
* Formamidopyrimidine nucleoside triphosphate => 2,5-Diaminopyrimidine nucleoside triphosphate. Formamidopyrimidine nucleoside triphosphate + H2O <=> 2,5-Diaminopyrimidine nucleoside triphosphate + Formate (R05046, EC 3.5.4.16). Catalysed by GTP cyclohydrolase IA: 137726555.
* 2,5-Diaminopyrimidine nucleoside triphosphate <=> 2,5-Diamino-6-(5'-triphosphoryl-3',4'-trihydroxy-2'-oxopentyl)-amino-4-oxopyrimidine (R05048, EC 3.5.4.16). Catalysed by GTP cyclohydrolase IA: 137726555.
* 2,5-Diamino-6-(5'-triphosphoryl-3',4'-trihydroxy-2'-oxopentyl)-amino-4-oxopyrimidine => 7,8-Dihydroneopterin 3'-triphosphate. 7,8-Dihydroneopterin 3'-triphosphate + H2O <=> 2,5-Diamino-6-(5'-triphosphoryl-3',4'-trihydroxy-2'-oxopentyl)-amino-4-oxopyrimidine (R04639, EC 3.5.4.16). Catalysed by GTP cyclohydrolase IA: 137726555.
* 7,8-Dihydroneopterin 3'-triphosphate => 7,8-Dihydroneopterin. 7,8-Dihydroneopterin 3'-triphosphate + 3 H2O <=> 7,8-Dihydroneopterin + 3 Orthophosphate (R04620, EC 3.1.3.1). Catalysed by alkaline phosphatase D: 137731771.
* Dihydropteroate => Dihydrofolate. ATP + Dihydropteroate + L-Glutamate <=> ADP + Orthophosphate + Dihydrofolate (R02237, EC 6.3.2.12). Catalysed by dihydrofolate synthase: GLA1 (137735088).
* GTP => 2,5-Diamino-6-(5-phospho-D-ribosylamino)pyrimidin-4(3H)-one. GTP + 4 H2O <=> Formate + 2,5-Diamino-6-(5-phospho-D-ribosylamino)pyrimidin-4(3H)-one + 2 Orthophosphate (R00425, EC 3.5.4.25). Catalysed by 3,4-dihydroxy 2-butanone 4-phosphate synthase / GTP cyclohydrolase II: RIBA3 (137716489), 137720478.
* GTP => (8S)-3',8-Cyclo-7,8-dihydroguanosine 5'-triphosphate. GTP + S-Adenosyl-L-methionine + Reduced acceptor <=> (8S)-3',8-Cyclo-7,8-dihydroguanosine 5'-triphosphate + 5'-Deoxyadenosine + L-Methionine + Acceptor (R09394, EC 4.1.99.22). Catalysed by GTP 3',8-cyclase: CNX2 (137747695).
* (8S)-3',8-Cyclo-7,8-dihydroguanosine 5'-triphosphate => Precursor Z. (8S)-3',8-Cyclo-7,8-dihydroguanosine 5'-triphosphate + H2O <=> Precursor Z + Diphosphate (R11372, EC 4.6.1.17). Catalysed by cyclic pyranopterin monophosphate synthase: CNX3 (137735600).
* 4a-Hydroxytetrahydrobiopterin => Dihydrobiopterin. 4a-Hydroxytetrahydrobiopterin <=> Dihydrobiopterin + H2O (R04734, EC 4.2.1.96). Catalysed by 4a-hydroxytetrahydrobiopterin dehydratase: 137724548, 137733860.
* Molybdoenzyme molybdenum cofactor => Thio-molybdenum cofactor. Molybdoenzyme molybdenum cofactor + L-Cysteine + Reduced acceptor + H+ <=> Thio-molybdenum cofactor + L-Alanine + H2O + Acceptor (R11583, EC 2.8.1.9). Catalysed by molybdenum cofactor sulfurtransferase: ABA3 (137726831).
